Ribosome 50S subunit in Candidatus Kuenenia stuttgartiensis

Genome GCF_900232105.1 (Planctomycetota); 32 of 33 orthologous groups present.

- RplA, Ribosomal protein L1 (COG0081): KSMBR1_RS14005 (WP_099325879.1, 226 aa)
- RplB, Ribosomal protein L2 (COG0090): KSMBR1_RS14070 (WP_099325892.1, 281 aa)
- RplC, Ribosomal protein L3 (COG0087): KSMBR1_RS14055 (WP_099325889.1, 207 aa)
- RplD, Ribosomal protein L4 (COG0088): KSMBR1_RS14060 (WP_099325890.1, 203 aa)
- RplE, Ribosomal protein L5 (COG0094): KSMBR1_RS14115 (WP_099327072.1, 180 aa)
- RplF, Ribosomal protein L6P/L9E (COG0097): KSMBR1_RS14130 (WP_099325903.1, 186 aa)
- RplI, Ribosomal protein L9 (COG0359): KSMBR1_RS15190 (WP_099326082.1, 152 aa)
- RplJ, Ribosomal protein L10 (COG0244): KSMBR1_RS14010 (WP_099325880.1, 175 aa)
- RplK, Ribosomal protein L11 (COG0080): KSMBR1_RS14000 (WP_099325878.1, 141 aa)
- RplL, Ribosomal protein L7/L12 (COG0222): KSMBR1_RS14015 (WP_230408083.1, 134 aa)
- RplM, Ribosomal protein L13 (COG0102): KSMBR1_RS15395 (WP_099326118.1, 144 aa)
- RplN, Ribosomal protein L14 (COG0093): KSMBR1_RS14105 (WP_099325899.1, 122 aa)
- RplO, Ribosomal protein L15 (COG0200): KSMBR1_RS14145 (WP_099325906.1, 147 aa)
- RplP, Ribosomal protein L16/L10AE (COG0197): KSMBR1_RS14090 (WP_099325896.1, 139 aa)
- RplQ, Ribosomal protein L17 (COG0203): KSMBR1_RS14200 (WP_099325915.1, 191 aa)
- RplR, Ribosomal protein L18 (COG0256): KSMBR1_RS14135 (WP_099325904.1, 122 aa)
- RplS, Ribosomal protein L19 (COG0335): KSMBR1_RS04020 (WP_099324175.1, 115 aa)
- RplT, Ribosomal protein L20 (COG0292): KSMBR1_RS18035 (WP_099326574.1, 120 aa)
- RplU, Ribosomal protein L21 (COG0261): KSMBR1_RS09465 (WP_099325108.1, 104 aa)
- RplV, Ribosomal protein L22 (COG0091): KSMBR1_RS14080 (WP_099325894.1, 113 aa)
- RplW, Ribosomal protein L23 (COG0089): KSMBR1_RS14065 (WP_099325891.1, 93 aa)
- RplX, Ribosomal protein L24 (COG0198): KSMBR1_RS14110 (WP_099325900.1, 111 aa)
- RplY, Ribosomal protein L25 (general stress protein Ctc) (COG1825): KSMBR1_RS15165 (WP_099326077.1, 212 aa)
- RpmA, Ribosomal protein L27 (COG0211): KSMBR1_RS09470 (WP_099325109.1, 82 aa)
- RpmB, Ribosomal protein L28 (COG0227): KSMBR1_RS04930 (WP_230405758.1, 89 aa)
- RpmC, Ribosomal protein L29 (COG0255): KSMBR1_RS14095 (WP_099325897.1, 72 aa)
- RpmE, Ribosomal protein L31 (COG0254): KSMBR1_RS04040 (WP_099324179.1, 76 aa)
- RpmF, Ribosomal protein L32 (COG0333): KSMBR1_RS05780 (WP_099324459.1, 75 aa)
- RpmG, Ribosomal protein L33 (COG0267): KSMBR1_RS13980 (WP_099325875.1, 49 aa)
- RpmH, Ribosomal protein L34 (COG0230): KSMBR1_RS04130 (WP_099324194.1, 45 aa)
- RpmI, Ribosomal protein L35 (COG0291): KSMBR1_RS18030 (WP_099326573.1, 65 aa)
- RpmJ, Ribosomal protein L36 (COG0257): KSMBR1_RS14170 (WP_099325910.1, 37 aa)
Not found in this genome: RpmD (COG1841)
